MapMan bin: Chromatin organisation > chromatin structure > DNA wrapping > histone (H4)
Species: Zea mays
Database: MapMan bin assignment (PLAZA 5.0)
Identifier: 12.1.1.4
Parent bin: Chromatin organisation > chromatin structure > DNA wrapping

Genes assigned to this bin (14):
LOC100282268, LOC103633162, H4_15, LOC100192931, LOC103649716, Zm00001eb371620, LOC103646024, Zm00001eb320810, LOC100278340, LOC103626054, LOC103635780, Zm00001eb370250, LOC103634846, LOC103651039
